Organism: Streptoalloteichus hindustanus. Proteins placed by automatic annotation (unreviewed entries).

Other members. Genes: SAMN05444320_103289 (A0A1M5AWW4), SAMN05444320_11264 (A0A1M5LUJ4)

Pathway: phospholipid metabolism (lipid metabolism) in Streptoalloteichus hindustanus.
